L-proline biosynthesis in Acinetobacter gerneri DSM 14967 = CIP 107464 = MTCC 9824

Class: Amino-acid biosynthesis. Proteins placed by automatic annotation (unreviewed entries).

Sub-pathway: L-glutamate 5-semialdehyde from L-glutamate
Step 1 of 2: glutamate 5-kinase (EC 2.7.2.11). Genes: proB (F960_02532, N8ZP22)
  L-glutamate + ATP = L-glutamyl 5-phosphate + ADP [RHEA:14877]
Step 2 of 2: glutamate-5-semialdehyde dehydrogenase (EC 1.2.1.41). Genes: proA (F960_00481, N8ZTV8)
  L-glutamate 5-semialdehyde + phosphate + NADP(+) = L-glutamyl 5-phosphate + NADPH + H(+) [RHEA:19541]

Sub-pathway: L-proline from L-glutamate 5-semialdehyde
Step 1 of 1: pyrroline-5-carboxylate reductase (EC 1.5.1.2). Genes: proC (F960_03424, N8ZE81)
  L-proline + NADP(+) = (S)-1-pyrroline-5-carboxylate + NADPH + 2 H(+) [RHEA:14109]
  L-proline + NAD(+) = (S)-1-pyrroline-5-carboxylate + NADH + 2 H(+) [RHEA:14105]
